Organism: Marinobacter nauticus. Proteins placed by automatic annotation (unreviewed entries).

Member: aconitate hydratase (EC 4.2.1.3); 2-methylisocitrate dehydratase (EC 4.2.1.99). Genes: BEE62_12085 (A0A1M2V1P8)
  citrate = D-threo-isocitrate [RHEA:10336]
  (2S,3R)-3-hydroxybutane-1,2,3-tricarboxylate = 2-methyl-cis-aconitate + H2O [RHEA:17941]
Member: methylisocitrate lyase (EC 4.1.3.30). Genes: prpB (BEE62_11220, A0A1M2UZ35)
  (2S,3R)-3-hydroxybutane-1,2,3-tricarboxylate = pyruvate + succinate [RHEA:16809]

Pathway: propanoate degradation (organic acid metabolism) in Marinobacter nauticus.
